Organism: Fructilactobacillus fructivorans. Proteins placed by automatic annotation (unreviewed entries).

Sub-pathway: D-glyceraldehyde 3-phosphate and glycerone phosphate from D-glucose
Step 2 of 4: glucose-6-phosphate isomerase (EC 5.3.1.9). Genes: pgi (LfDm3_0858, A0A0C1PNW6)
  alpha-D-glucose 6-phosphate = beta-D-fructose 6-phosphate [RHEA:11816]

Sub-pathway: D-glyceraldehyde 3-phosphate from glycerone phosphate
Step 1 of 1: triose-phosphate isomerase (EC 5.3.1.1). Genes: tpiA (LfDm3_0897, A0A0C1LXU6)
  D-glyceraldehyde 3-phosphate = dihydroxyacetone phosphate [RHEA:18585]

Sub-pathway: pyruvate from D-glyceraldehyde 3-phosphate
Step 2 of 5: phosphoglycerate kinase (EC 2.7.2.3). Genes: pgk (LfDm3_0898, A0A0C1PP21)
  (2R)-3-phosphoglycerate + ATP = (2R)-3-phospho-glyceroyl phosphate + ADP [RHEA:14801]
Step 3 of 5: phosphoglycerate mutase (2,3-diphosphoglycerate-dependent) (EC 5.4.2.11); phosphoglycerate mutase (2,3-diphosphoglycerate-independent) (EC 5.4.2.12). Genes: gpmA (LfDm3_1217, A0A0C1PMA2), gpmA (LfDm3_0965, A0A0C1Q1N5)
  (2R)-2-phosphoglycerate = (2R)-3-phosphoglycerate [RHEA:15901]
Step 4 of 5: phosphopyruvate hydratase (EC 4.2.1.11). Genes: eno (LfDm3_0896, A0A0C1M5Z4)
  (2R)-2-phosphoglycerate = phosphoenolpyruvate + H2O [RHEA:10164]
Step 5 of 5: pyruvate kinase (EC 2.7.1.40). Genes: LfDm3_0060 (A0A0C1Q3Y1)
  pyruvate + ATP = phosphoenolpyruvate + ADP + H(+) [RHEA:18157]

Pathway: glycolysis (carbohydrate degradation) in Fructilactobacillus fructivorans.
